Pyridoxal 5'-phosphate biosynthesis in Lodderomyces orthopsilosis Co 90-125

Class: Cofactor biosynthesis. Proteins placed by automatic annotation (unreviewed entries).

Member: pyridoxal 5'-phosphate synthase (glutamine hydrolyzing) (EC 4.3.3.6). Genes: CORT_0B07910 (H8X1U1)
  aldehydo-D-ribose 5-phosphate + D-glyceraldehyde 3-phosphate + L-glutamine = pyridoxal 5'-phosphate + L-glutamate + phosphate + 3 H2O + H(+) [RHEA:31507]
